# Carbohydrate metabolism > starch metabolism > biosynthesis > starch synthase activities > amylose biosynthesis regulatory scaffold protein

Organism: Malus domestica
Source: MapMan bin assignment (PLAZA 5.0)

Genes assigned to this bin (2):
- MD02G1289900
- MD07G1037100

Identifier: 3.2.2.4.7
Parent bin: Carbohydrate metabolism > starch metabolism > biosynthesis > starch synthase activities
